Pathway: Arginine biosynthesis - Volvox carteri f. nagariensis
KEGG pathway vcn00220
Organism: Volvox carteri f. nagariensis (Eukaryotes > Plants > Green algae > Chlorophyceae)
The steps and any description are KEGG's general ones. This genome's genes are matched to them by orthology.
Class: Metabolism > Amino acid metabolism

## Ornithine biosynthesis, glutamate => ornithine (module M00028, complete in this genome)
1. L-Glutamate => N-Acetyl-L-glutamate. Acetyl-CoA + L-Glutamate <=> CoA + N-Acetyl-L-glutamate (R00259, EC 2.3.1.1). Catalysed by glutamate N-acetyltransferase / amino-acid N-acetyltransferase: VOLCADRAFT_64030; amino-acid N-acetyltransferase: VOLCADRAFT_57336.
2. N-Acetyl-L-glutamate => N-Acetyl-L-glutamate 5-phosphate. ATP + N-Acetyl-L-glutamate <=> ADP + N-Acetyl-L-glutamate 5-phosphate (R02649, EC 2.7.2.8). Catalysed by acetylglutamate kinase: VOLCADRAFT_83707.
3. N-Acetyl-L-glutamate 5-phosphate => N-Acetyl-L-glutamate 5-semialdehyde. N-Acetyl-L-glutamate 5-semialdehyde + Orthophosphate + NADP+ <=> N-Acetyl-L-glutamate 5-phosphate + NADPH + H+ (R03443, EC 1.2.1.38). Catalysed by N-acetyl-gamma-glutamyl-phosphate reductase: VOLCADRAFT_82287.
4. N-Acetyl-L-glutamate 5-semialdehyde => N-Acetylornithine. N-Acetylornithine + 2-Oxoglutarate <=> N-Acetyl-L-glutamate 5-semialdehyde + L-Glutamate (R02283, EC 2.6.1.11). Catalysed by acetylornithine aminotransferase: VOLCADRAFT_127260.
5. N-Acetylornithine => L-Ornithine. N-Acetylornithine + H2O <=> Acetate + L-Ornithine (R00669, EC 3.5.1.16). Catalysed by acetylornithine deacetylase: VOLCADRAFT_81178. Alternatively: N-Acetylornithine + L-Glutamate <=> L-Ornithine + N-Acetyl-L-glutamate (R02282, EC 2.3.1.35). Catalysed by glutamate N-acetyltransferase / amino-acid N-acetyltransferase: VOLCADRAFT_64030.

## Arginine biosynthesis, ornithine => arginine (module M00844, complete in this genome)
1. Carbamoyl phosphate + L-Ornithine => L-Citrulline. Carbamoyl phosphate + L-Ornithine <=> Orthophosphate + L-Citrulline (R01398, EC 2.1.3.3). Catalysed by ornithine carbamoyltransferase: VOLCADRAFT_80138.
2. L-Citrulline + L-Aspartate => N-(L-Arginino)succinate. ATP + L-Citrulline + L-Aspartate <=> AMP + Diphosphate + N-(L-Arginino)succinate (R01954, EC 6.3.4.5). Catalysed by argininosuccinate synthase: ags1 (VOLCADRAFT_104718).
3. N-(L-Arginino)succinate => L-Arginine + Fumarate. N-(L-Arginino)succinate <=> Fumarate + L-Arginine (R01086, EC 4.3.2.1). Catalysed by argininosuccinate lyase: VOLCADRAFT_102036.

## Ornithine-ammonia cycle (module M00978, partly present)
1. Ammonia => L-Glutamine. ATP + L-Glutamate + Ammonia <=> ADP + Orthophosphate + L-Glutamine (R00253, EC 6.3.1.2). Catalysed by glutamine synthetase: VOLCADRAFT_103492, VOLCADRAFT_104729, VOLCADRAFT_73314, VOLCADRAFT_77041.
2. L-Glutamine => Carbamoyl phosphate. 2 ATP + L-Glutamine + HCO3- + H2O <=> 2 ADP + Orthophosphate + L-Glutamate + Carbamoyl phosphate (R00575, EC 6.3.5.5). Catalysed by carbamoyl-phosphate synthase large subunit: VOLCADRAFT_77870; carbamoyl-phosphate synthase small subunit: VOLCADRAFT_81499.
3. Carbamoyl phosphate => L-Citrulline. Reaction R01398 (VOLCADRAFT_80138), as in step 1 of module M00844.
4. L-Citrulline => N-(L-Arginino)succinate. Reaction R01954 (ags1), as in step 2 of module M00844.
5. N-(L-Arginino)succinate => L-Arginine. Reaction R01086 (VOLCADRAFT_102036), as in step 3 of module M00844.
6. L-Arginine => CO2 + Ammonia. Reaction R13308. No gene is listed for this step.

## Further reactions
  N-Acetyl-L-citrulline => L-Citrulline. N-Acetyl-L-citrulline + H2O <=> Acetate + L-Citrulline (R09107, EC 3.5.1.16). Catalysed by acetylornithine deacetylase: VOLCADRAFT_81178.
  L-Glutamate <=> Ammonia. L-Glutamate + NAD+ + H2O <=> 2-Oxoglutarate + Ammonia + NADH + H+ (R00243, EC 1.4.1.3). Catalysed by glutamate dehydrogenase (NAD(P)+): VOLCADRAFT_63307, VOLCADRAFT_65188.
  L-Glutamate <=> Ammonia. L-Glutamate + NADP+ + H2O <=> 2-Oxoglutarate + Ammonia + NADPH + H+ (R00248, EC 1.4.1.3). Catalysed by glutamate dehydrogenase (NAD(P)+): VOLCADRAFT_63307, VOLCADRAFT_65188.
  L-Arginine <=> L-Citrulline. 2 L-Arginine + 4 Oxygen + 3 NADPH + 3 H+ <=> 2 Nitric oxide + 2 L-Citrulline + 3 NADP+ + 4 H2O (R00557, EC 1.14.13.39). Catalysed by nitric oxide-associated protein 1, plant: VOLCADRAFT_120437.
  L-Glutamine => Ammonia. L-Glutamine + H2O <=> L-Glutamate + Ammonia (R00256, EC 6.3.5.5). Catalysed by carbamoyl-phosphate synthase large subunit: VOLCADRAFT_77870; carbamoyl-phosphate synthase small subunit: VOLCADRAFT_81499.
  Urea <=> Urea-1-carboxylate. ATP + Urea + HCO3- <=> ADP + Orthophosphate + Urea-1-carboxylate (R00774, EC 6.3.4.6). Catalysed by urea/guanidine carboxylase: VOLCADRAFT_98356.
  2-Oxoglutarate => L-Glutamate. L-Alanine + 2-Oxoglutarate <=> Pyruvate + L-Glutamate (R00258, EC 2.6.1.2). Catalysed by alanine transaminase: VOLCADRAFT_120326; glutamate--glyoxylate aminotransferase: VOLCADRAFT_73258.
  2-Oxoglutarate => L-Glutamate. L-Aspartate + 2-Oxoglutarate <=> Oxaloacetate + L-Glutamate (R00355, EC 2.6.1.1). Catalysed by aspartate aminotransferase, chloroplastic: ast3 (VOLCADRAFT_81153); aspartate aminotransferase, cytoplasmic: ast1 (VOLCADRAFT_82929).

## Compounds on the reference map, across all species
CO2; Ammonia; L-Glutamate; 2-Oxoglutarate; L-Aspartate; L-Arginine; L-Glutamine; L-Ornithine; Urea; Fumarate; Carbamoyl phosphate; HCO3-; L-Citrulline; N-Acetylornithine; N-Acetyl-L-glutamate; Urea-1-carboxylate; N-Acetyl-L-glutamate 5-semialdehyde; N-(L-Arginino)succinate; N-Acetyl-L-glutamate 5-phosphate; N-Acetyl-L-citrulline; LysW-L-glutamate; LysW-L-glutamyl 5-phosphate; LysW-L-glutamate 5-semialdehyde; LysW-L-ornithine

## Modules complete in this genome
  Ornithine biosynthesis, glutamate => ornithine (M00028)
  Arginine biosynthesis, ornithine => arginine (M00844)

## Related pathways
  Citrate cycle (TCA cycle); Pyrimidine metabolism; Alanine, aspartate and glutamate metabolism; Arginine and proline metabolism; D-Amino acid metabolism; Nitrogen metabolism
